Organism: Pteruthius melanotis. Proteins placed by automatic annotation (unreviewed entries).

Sub-pathway: L-glutamate from L-proline
Step 2 of 2: L-glutamate gamma-semialdehyde dehydrogenase (EC 1.2.1.88). Genes: Aldh4a1 (PTEMEL_R01476, A0A852NCR9)
  L-glutamate 5-semialdehyde + NAD(+) + H2O = L-glutamate + NADH + 2 H(+) [RHEA:30235]

Pathway: L-proline degradation into L-glutamate (amino-acid degradation) in Pteruthius melanotis.
